Pseudomonas parakoreensis 2180
==============================

Carbohydrate-active enzymes of this genome, by CAZy family (locus or protein name [GenBank protein]).
Taxonomy ID: 2892331
Lineage: cellular organisms; Bacteria; Pseudomonadati; Pseudomonadota; Gammaproteobacteria; Pseudomonadales; Pseudomonadaceae; Pseudomonas; Pseudomonas fluorescens group
Glycoside Hydrolases (GH) in 5 proteins; GlycosylTransferases (GT) in 18 proteins; Carbohydrate Esterases (CE) in 1 proteins

GH13 (1): V5O39_10170 [WWL45639.1]
GH186 (1): V5O39_21590 [WWL43936.1]
GHnc (3): V5O39_07840 [WWL45443.1]; V5O39_03475 [WWL45060.1]; V5O39_32290 [WWL46349.1]
GT2 (6): V5O39_10135 [WWL45636.1]; V5O39_02315 [WWL44973.1]; V5O39_16495 [WWL43545.1]; V5O39_02345 (fragment) [WWL44977.1]; V5O39_21265 [WWL43910.1]; V5O39_18565 (Alg8) [WWL46207.1]
GT4 (4): V5O39_21065 [WWL43899.1]; V5O39_24130 [WWL44128.1]; V5O39_05185 [WWL45242.1]; V5O39_24125 [WWL44127.1]
GT28 (1): V5O39_30275 (fragment) [WWL46274.1]
GT44 (4): V5O39_20365 (fragment) [WWL43858.1]; V5O39_20315 (fragment) [WWL43849.1]; V5O39_20370 (fragment) [WWL43859.1]; V5O39_20320 (fragment) [WWL43850.1]
GT51 (1): V5O39_25945 (MtgA) [WWL44262.1]
GT119 (1): V5O39_28150 (RodA) [WWL44454.1]
GTnc (1): V5O39_02355 (fragment) [WWL44979.1]
CE4 (1): V5O39_14820 (PuuE) [WWL46021.1]